A KEGG organism pathway
Organism: Petaurus breviceps papuanus (sugar glider) (Eukaryotes > Animals > Mammals > other Metatheria)
Projected from a reference pathway through KEGG orthologs, so not all of it need apply to this organism.

Interactions and regulation (reference wiring, genes placed by orthology)
* Key: -> activation, -| inhibition, => induced expression, =| repressed expression, --- binding, -+- dissociation, ..> indirect effect, -/- lost interaction, ... state change.
* CCL5/138162595 [CCL13] -> 138161612 [CCR1]
* CCL5 group (CCL5, CCL24, CCL28, 138162595 [CCL13]) -> 138161438 [CCR3]
* CCL20 -> CCR6
* CXCL2/138169458 [CXCL1_2_3]/138164129 [IL8] -> CXCR1
* CXCL12 -> CXCR4/ACKR3
* IL10 -> IL10RA
* TNF -> TNFRSF1A; TNFRSF1B
* LTA -> TNFRSF1A; LTBR; TNFRSF1B
* TNFSF14 -> LTBR
* CCL22/CCL5 -> CCR4
* CXCL2/138169458 [CXCL1_2_3]/138164129 [IL8] -> 138151643 [CXCR2]
* IL6 -> IL6R
* CCL25 -> CCR9/ACKR4
* IL2 -> the complex of IL2RG + IL2RB + IL2RA; the complex of IL2RG + IL2RB
* TNFSF10 -> 138152027 [TNFRSF10A_B]
* 138162123 [CCL4] group (CCL5, 138162123 [CCL4], 138162124 [CCL4], 138162125 [CCL4]) -> 138161614 [CCR5]
* CCL28 -> CCR10
* CXCL9/CXCL11/CXCL13 -> CXCR3
* CXCL13 -> CXCR5
* IL18 -> the complex of IL18RAP + IL18R1
* CCL19/CCL21 -> ACKR4/CCR7
* CX3CL1 -> CX3CR1
* IL19/IL20/IL24 -> the complex of IL20RB + IL20RA
* IL34 -> CSF1R
* CSF1 -> CSF1R
* IL20/IL24 -> the complex of IL20RB + IL22RA1

Genes
* TNF (138150294): tumor necrosis factor superfamily, member 2 [K03156]
* TNFRSF1A (138175627): tumor necrosis factor receptor superfamily member 1A [K03158]
* LTBR (138175622): lymphotoxin beta receptor TNFR superfamily member 3 [K03159]
* CXCR1 (138151557): C-X-C chemokine receptor type 1 [K04175]
* 138161612: C-C chemokine receptor type 1 [K04176]
* 138161438: C-C chemokine receptor type 3 [K04178]
* CCR4 (138159744): C-C chemokine receptor type 4 [K04179]
* 138161614: C-C chemokine receptor type 5-like [K04180]
* CCR6 (138147921): C-C chemokine receptor type 6 [K04181]
* CCR7 (138150741): C-C chemokine receptor type 7 [K04182]
* 138159742: C-C chemokine receptor type 8 [K04183]
* CCR9 (138161608): C-C chemokine receptor type 9 [K04184]
* CCR10 (138145945): C-C chemokine receptor type 10 [K04185]
* ACKR4 (138161629): atypical chemokine receptor 4 [K04186]
* CXCR3 (138141686): C-X-C chemokine receptor type 3 [K04188]
* CXCR4 (138146123): C-X-C chemokine receptor type 4 [K04189]
* CXCR5 (138144993): C-X-C chemokine receptor type 5 [K04190]
* CX3CR1 (138159856): CX3C chemokine receptor 1 [K04192]
* XCR1 (138161437): XC chemokine receptor 1 [K04193]
* ACKR3 (138173225): C-X-C chemokine receptor type 7 (atypical chemokine receptor 3) [K04304]
* TNFSF10 (138157780): tumor necrosis factor ligand superfamily member 10 [K04721]
* 138152027: tumor necrosis factor receptor superfamily member 10A/B [K04722]
* 138151643: C-X-C chemokine receptor type 2 [K05050]
* IL6R (138153681): interleukin 6 receptor [K05055]
* IL6ST (138167520): interleukin 6 signal transducer [K05060]
* IL2RA (138165877): interleukin 2 receptor alpha [K05068]
* IL2RB (138156712): interleukin 2 receptor beta [K05069]
* IL2RG (138177811): interleukin 2 receptor gamma [K05070]
* CSF1R (138172778): (RefSeq) macrophage colony-stimulating factor 1 receptor [K05090; EC 2.7.10.1]
* IL10RA (138145070): interleukin 10 receptor alpha [K05134]
* IL20RA (138153103): interleukin 20 receptor alpha [K05136]
* IL20RB (138142845): interleukin 20 receptor beta [K05137]
* IL22RA1 (138154445): interleukin 22 receptor alpha 1 [K05138]
* TNFRSF1B (138154624): tumor necrosis factor receptor superfamily member 1B [K05141]
* IL18R1 (138166436): interleukin 18 receptor 1 [K05173]
* IL18RAP (138166435): interleukin 18 receptor accessory protein [K05174]
* IL6 (138161797): interleukin 6 [K05405]
* CXCL9 (138164364): C-X-C motif chemokine 9 [K05416]
* IL2 (138174507): interleukin 2 [K05429]
* IL10 (138150950): interleukin 10 [K05443]
* IL19 (138150951): interleukin 19 [K05444]
* CSF1 (138162893): macrophage colony-stimulating factor 1 [K05453]
* LTA (138150293): lymphotoxin alpha (TNF superfamily, member 1) [K05468]
* TNFSF14 (138157555): tumor necrosis factor ligand superfamily member 14 [K05477]
* IL18 (138155258): interleukin-18 isoform X1 [K05482]
* CXCL2 (138164140): C-X-C motif chemokine 1/2/3 [K05505]
* 138169458: C-X-C motif chemokine 1/2/3 [K05505]
* CX3CL1 (138176869): C-X3-C motif chemokine 1 [K05508]
* CCL19 (138172204): C-C motif chemokine 19 [K05512]
* CCL28 (138166857): C-C motif chemokine 28 [K05513]
* 138164129: interleukin 8 [K10030]
* CXCL12 (138148540): C-X-C motif chemokine 12 [K10031]
* CXCL13 (138169513): C-X-C motif chemokine 13 [K10032]
* CXCL14 (138164237): C-X-C motif chemokine 14 [K10033]
* CCL5 (138162112): C-C motif chemokine 5 [K12499]
* CXCL11 (138169498): C-X-C motif chemokine 11 [K12672]
* 138162123: C-C motif chemokine 4-like [K12964]
* 138162124: C-C motif chemokine 4-like [K12964]
* 138162125: C-C motif chemokine 4-like [K12964]
* CCL25 (138170569): C-C motif chemokine 25 [K13072]
* CCL20 (138174359): C-C motif chemokine 20 [K14625]
* CCL21 (138172206): C-C motif chemokine 21 [K16062]
* 138162595: C-C motif chemokine 13 [K16595]
* CCL22 (138176867): C-C motif chemokine 22 [K21095]
* CCL24 (138162362): C-C motif chemokine 24 [K21097]
* IL34 (138160839): interleukin 34 [K22633]
* IL20 (138150952): interleukin 20 [K22667]
* IL24 (138150954): interleukin 24 [K22668]

Name of this pathway: Viral protein interaction with cytokine and cytokine receptor - Petaurus breviceps papuanus (sugar glider)
KEGG pathway pbrv04061
Class: Environmental Information Processing > Signaling molecules and interaction

Viruses have evolved diverse mechanisms to evade detection and destruction by the immune system, including copying and repurposing host cytokine and cytokine receptor genes. Viral cytokines and cytokine receptors, together with a group of structurally unique, soluble, cytokine-binding or cytokine receptor-binding proteins, represent the three major molecular strategies for subversion and modulation of the host cytokine networks mainly in large DNA viruses. Viral cytokines and cytokine receptor homologs, including other binding proteins, may activate or inhibit cytokine signaling and possibly affect different aspects of immunity.
